Organism: Cucumis sativus. Proteins placed by automatic annotation (unreviewed entries).

Member: L-gulonolactone oxidase (EC 1.1.3.8). Genes: Csa_3G116800 (A0A0A0L3K4)
  L-gulono-1,4-lactone + O2 = L-ascorbate + H2O2 + H(+) [RHEA:32363]
Other members. Genes: A4LAD2, E7E016, Csa_4G236360 (A0A0A0KYT8)

Pathway: L-ascorbate biosynthesis (cofactor biosynthesis) in Cucumis sativus.
